# Photosynthesis > calvin cycle > fructose 1,6-bisphosphate aldolase

Organism: Spirodela polyrhiza
Source: MapMan bin assignment (MapMan store resource 545)

Genes assigned to this bin (2):
- spipo14g0038700
- spipo17g0014100

Identifier: 1.2.5
Parent bin: Photosynthesis > calvin cycle
